Organism: Ketobacter alkanivorans. Proteins placed by automatic annotation (unreviewed entries).

Member: glucose-1-phosphate adenylyltransferase (EC 2.7.7.27). Genes: glgC (Kalk_19765, A0A2K9LQJ7)
  alpha-D-glucose 1-phosphate + ATP + H(+) = ADP-alpha-D-glucose + diphosphate [RHEA:12120]
Member: starch synthase (EC 2.4.1.21). Genes: glgA (Kalk_19780, A0A2K9LQL6)
  [(1->4)-alpha-D-glucosyl](n) + ADP-alpha-D-glucose = [(1->4)-alpha-D-glucosyl](n+1) + ADP + H(+) [RHEA:18189]
Other members. Genes: glgB (Kalk_19770, A0A2K9LQC1)

Pathway: glycogen biosynthesis (glycan biosynthesis) in Ketobacter alkanivorans.
